AGORA2 Muricomes intestini DSM 29489: Thiamine metabolism
Organism: Muricomes intestini DSM 29489
7 reactions and 11 genes.
Reactions are grouped by the subsystem they have in other AGORA2 strains.

- 4-Methyl-5-(2-hydroxyethyl)-thiazole + ATP → 4-Methyl-5-(2-phosphoethyl)-thiazole + ADP + H+ in the cytoplasm. hydroxyethylthiazole kinase (EC 2.7.1.50), encoded by Muricomes_intestini_DSM_29489__.RAST.CDS.3690 or Muricomes_intestini_DSM_29489__.RAST.CDS.3706.
- 2-Methyl-4-amino-5-hydroxymethylpyrimidine diphosphate + 4-Methyl-5-(2-phosphoethyl)-thiazole + H+ → Diphosphate + Thiamin monophosphate in the cytoplasm. thiamine-phosphate diphosphorylase (EC 2.5.1.3), encoded by Muricomes_intestini_DSM_29489__.RAST.CDS.3705.
- ATP + Thiamin monophosphate → ADP + Thiamine diphosphate in the cytoplasm. thiamine-phosphate kinase (EC 2.7.4.16), encoded by Muricomes_intestini_DSM_29489__.RAST.CDS.1787.
- 4-Amino-5-hydroxymethyl-2-methylpyrimidine + ATP → 4-Amino-2-methyl-5-phosphomethylpyrimidine + ADP + H+ in the cytoplasm. hydroxymethylpyrimidine kinase (ATP) (EC 2.7.1.49), encoded by Muricomes_intestini_DSM_29489__.RAST.CDS.3704.
- 4-Amino-2-methyl-5-phosphomethylpyrimidine + ATP → 2-Methyl-4-amino-5-hydroxymethylpyrimidine diphosphate + ADP in the cytoplasm. phosphomethylpyrimidine kinase (EC 2.7.4.7), encoded by Muricomes_intestini_DSM_29489__.RAST.CDS.3704.
- ATP + L-cysteine + 1-deoxy-D-xylulose 5-phosphate + L-tyrosine → 4-Hydroxy-benzyl alcohol + 4-Methyl-5-(2-phosphoethyl)-thiazole + L-alanine + AMP + CO2 + H2O + H+ + Diphosphate in the cytoplasm. thiazole phosphate synthesis, encoded by unknown genes and (Muricomes_intestini_DSM_29489__.RAST.CDS.1461 or Muricomes_intestini_DSM_29489__.RAST.CDS.1977 or Muricomes_intestini_DSM_29489__.RAST.CDS.2673 or Muricomes_intestini_DSM_29489__.RAST.CDS.2944 or Muricomes_intestini_DSM_29489__.RAST.CDS.3025) and unknown gene.
- ATP + Thiamin → AMP + H+ + Thiamine diphosphate in the cytoplasm. Thiamin Pyrophosphokinase (Ec 2.7.6.2), encoded by Muricomes_intestini_DSM_29489__.RAST.CDS.2789.

Genes: Muricomes_intestini_DSM_29489__.RAST.CDS.3690, Muricomes_intestini_DSM_29489__.RAST.CDS.3706, Muricomes_intestini_DSM_29489__.RAST.CDS.3704, Muricomes_intestini_DSM_29489__.RAST.CDS.1461, Muricomes_intestini_DSM_29489__.RAST.CDS.1977, Muricomes_intestini_DSM_29489__.RAST.CDS.2673, Muricomes_intestini_DSM_29489__.RAST.CDS.2944, Muricomes_intestini_DSM_29489__.RAST.CDS.3025, Muricomes_intestini_DSM_29489__.RAST.CDS.2789, Muricomes_intestini_DSM_29489__.RAST.CDS.1787, Muricomes_intestini_DSM_29489__.RAST.CDS.3705